Isopentenyl diphosphate biosynthesis via DXP pathway in Pontivivens marinum

Class: Isoprenoid biosynthesis. Proteins placed by automatic annotation (unreviewed entries).

Sub-pathway: isopentenyl diphosphate from 1-deoxy-D-xylulose 5-phosphate
Step 1 of 6: 1-deoxy-D-xylulose-5-phosphate reductoisomerase (EC 1.1.1.267). Genes: dxr (SAMN06273572_102276, A0A2C9CT96)
  2-C-methyl-D-erythritol 4-phosphate + NADP(+) = 1-deoxy-D-xylulose 5-phosphate + NADPH + H(+) [RHEA:13717]
Step 3 of 6: 4-(cytidine 5'-diphospho)-2-C-methyl-D-erythritol kinase (EC 2.7.1.148). Genes: ispE (SAMN06273572_10396, A0A2C9CUJ3)
  4-CDP-2-C-methyl-D-erythritol + ATP = 4-CDP-2-C-methyl-D-erythritol 2-phosphate + ADP + H(+) [RHEA:18437]
Step 4 of 6: 2-C-methyl-D-erythritol 2,4-cyclodiphosphate synthase (EC 4.6.1.12); 2-C-methyl-D-erythritol 4-phosphate cytidylyltransferase (EC 2.7.7.60). Genes: ispDF (SAMN06273572_102352, A0A2C9CQQ3)
  4-CDP-2-C-methyl-D-erythritol 2-phosphate = 2-C-methyl-D-erythritol 2,4-cyclic diphosphate + CMP [RHEA:23864]
  2-C-methyl-D-erythritol 4-phosphate + CTP + H(+) = 4-CDP-2-C-methyl-D-erythritol + diphosphate [RHEA:13429]
Step 5 of 6: (E)-4-hydroxy-3-methylbut-2-enyl-diphosphate synthase (flavodoxin) (EC 1.17.7.3). Genes: ispG (SAMN06273572_102332, A0A2C9CQP0)
  (2E)-4-hydroxy-3-methylbut-2-enyl diphosphate + oxidized [flavodoxin] + H2O + 2 H(+) = 2-C-methyl-D-erythritol 2,4-cyclic diphosphate + reduced [flavodoxin] [RHEA:43604]
Step 6 of 6: 4-hydroxy-3-methylbut-2-enyl diphosphate reductase (EC 1.17.7.4). Genes: ispH (SAMN06273572_10792, A0A2C9CU76)
  isopentenyl diphosphate + 2 oxidized [2Fe-2S]-[ferredoxin] + H2O = (2E)-4-hydroxy-3-methylbut-2-enyl diphosphate + 2 reduced [2Fe-2S]-[ferredoxin] + 2 H(+) [RHEA:24488]
  dimethylallyl diphosphate + 2 oxidized [2Fe-2S]-[ferredoxin] + H2O = (2E)-4-hydroxy-3-methylbut-2-enyl diphosphate + 2 reduced [2Fe-2S]-[ferredoxin] + 2 H(+) [RHEA:24825]
